# RNA biosynthesis > RNA polymerase I-dependent transcription > transcription termination factor (TTF1)

Organism: Avicennia marina
Source: MapMan bin assignment (PLAZA 5.0)

Genes assigned to this bin (1):
- MSTRG.4371

Identifier: 15.2.6
Parent bin: RNA biosynthesis > RNA polymerase I-dependent transcription
